# Staphylococcus epidermidis HD59-1

Carbohydrate-active enzymes of this genome, by CAZy family (locus or protein name [GenBank protein]).
Taxonomy ID: 1282
Lineage: cellular organisms; Bacteria; Bacillati; Bacillota; Bacilli; Caryophanales; Staphylococcaceae; Staphylococcus
Glycoside Hydrolases (GH) in 11 proteins; GlycosylTransferases (GT) in 20 proteins; Carbohydrate Esterases (CE) in 1 proteins; Carbohydrate-Binding Modules (CBM) in 4 proteins

GH1 (1): HKH69_03325 (LacG) [QRJ44089.1]
GH13 (1): HKH69_06250 [QRJ44589.1]
GH25 (1): HKH69_11010 [QRJ45461.1]
GH32 (1): HKH69_04055 [QRJ45538.1]
GH73 (4): HKH69_02825 [QRJ43995.1]; HKH69_08375 [QRJ44994.1]; HKH69_05005 [QRJ44355.1]; HKH69_01040 [QRJ43674.1]
GH170 (1): HKH69_02790 [QRJ43989.1]
GHnc (2): HKH69_03785 [QRJ44170.1]; HKH69_01660 [QRJ43786.1]
GT2 (3): HKH69_09995 [QRJ45283.1]; HKH69_09700 [QRJ45227.1]; HKH69_02505 [QRJ43937.1]
GT4 (7): HKH69_02525 [QRJ43941.1]; HKH69_00985 (GtfA) [QRJ43664.1]; HKH69_10410 [QRJ45358.1]; HKH69_02070 [QRJ43859.1]; HKH69_10770 [QRJ45418.1]; HKH69_11115 [QRJ45482.1]; HKH69_06450 (BshA) [QRJ44628.1]
GT8 (1): HKH69_00990 (GtfB) [QRJ43665.1]
GT26 (1): HKH69_10015 [QRJ45287.1]
GT28 (2): HKH69_06625 [QRJ44660.1]; HKH69_08525 [QRJ45019.1]
GT51 (3): HKH69_06490 [QRJ44636.1]; HKH69_05190 [QRJ44388.1]; HKH69_04455 (SgtB) [QRJ44290.1]
GT119 (2): HKH69_08065 [QRJ44935.1]; HKH69_03840 [QRJ44180.1]
GTnc (1): HKH69_01315 [QRJ43721.1]
CE9 (1): HKH69_09715 (NagA) [QRJ45230.1]
CBM50 (2): HKH69_09410 [QRJ45174.1]; HKH69_06350 (EbpS) [QRJ44608.1]
CBM50+CBM50 (1): HKH69_09905 [QRJ45267.1]
CBM50+CBM50+CBM50 (1): HKH69_10775 (AaE) [QRJ45419.1]